Glycosylphosphatidylinositol-anchor biosynthesis in Metarhizium guizhouense ARSEF 977

Class: Glycolipid biosynthesis. Proteins placed by automatic annotation (unreviewed entries).

Other members. Genes: MGU_11562 (A0A0B4G3E1), MGU_11090 (A0A0B4GGK1), MGU_08928 (A0A0B4GMM4), MGU_03905 (A0A0B4GPL7), MGU_03945 (A0A0B4GPQ7), MGU_03245 (A0A0B4GR96), MGU_10152 (A0A0B4GSC4), MGU_05505 (A0A0B4GXH0), MGU_05101 (A0A0B4GYI7), MGU_04538 (A0A0B4H0M3), MGU_05504 (A0A0B4H649), MGU_07148 (A0A0B4H769), MGU_03257 (A0A0B4HCH6), MGU_03297 (A0A0B4HCL2), MGU_02599 (A0A0B4HES7), MGU_04189 (A0A0B4HG30), MGU_01287 (A0A0B4HQD7), MGU_08059 (A0A0B4HYD2), MGU_00213 (A0A0B4ICN9), MGU_00713 (A0A0B4ID66)
